Riboflavin biosynthesis in Mycobacterium attenuatum

Class: Cofactor biosynthesis. Proteins placed by automatic annotation (unreviewed entries).

Sub-pathway: 2-hydroxy-3-oxobutyl phosphate from D-ribulose 5-phosphate
Step 1 of 1: 3,4-dihydroxy-2-butanone-4-phosphate synthase (EC 4.1.99.12); GTP cyclohydrolase II (EC 3.5.4.25). Genes: ribBA (LAUMK136_02264, A0A498PWF6)
  D-ribulose 5-phosphate = (2S)-2-hydroxy-3-oxobutyl phosphate + formate + H(+) [RHEA:18457]
  GTP + 4 H2O = 2,5-diamino-6-hydroxy-4-(5-phosphoribosylamino)-pyrimidine + formate + 2 phosphate + 3 H(+) [RHEA:23704]

Sub-pathway: 5-amino-6-(D-ribitylamino)uracil from GTP
Step 2 of 4: diaminohydroxyphosphoribosylaminopyrimidine deaminase (EC 3.5.4.26); 5-amino-6-(5-phosphoribosylamino)uracil reductase (EC 1.1.1.193). Genes: ribD_2 (LAUMK136_02260, A0A498Q2I3)
  2,5-diamino-6-hydroxy-4-(5-phosphoribosylamino)-pyrimidine + H2O + H(+) = 5-amino-6-(5-phospho-D-ribosylamino)uracil + NH4(+) [RHEA:21868]
  5-amino-6-(5-phospho-D-ribitylamino)uracil + NADP(+) = 5-amino-6-(5-phospho-D-ribosylamino)uracil + NADPH + H(+) [RHEA:17845]

Sub-pathway: riboflavin from 2-hydroxy-3-oxobutyl phosphate and 5-amino-6-(D-ribitylamino)uracil
Step 1 of 2: 6,7-dimethyl-8-ribityllumazine synthase (EC 2.5.1.78). Genes: ribH (LAUMK136_02265, A0A498PWE8)
  (2S)-2-hydroxy-3-oxobutyl phosphate + 5-amino-6-(D-ribitylamino)uracil = 6,7-dimethyl-8-(1-D-ribityl)lumazine + phosphate + 2 H2O + H(+) [RHEA:26152]
